# Cib1
Organism: Mus musculus (translated from human by orthology)
Modification: phosphorylation
Evidence: text mining, prediction, high-throughput screens or automatic expansion of pathway diagrams; not curated as such by hand; the effect may be indirect
Protein name: Calcium and integrin-binding protein 1

Proteins and sites reported downstream:
- Cdk1: Tyr15 [REACH; PMID 22964641]
- Ulk1: Ser757 [REACH; PMID 31983731]